IMP biosynthesis via salvage pathway in Prevotella aff. ruminicola Tc2-24

Class: Purine metabolism. Proteins placed by automatic annotation (unreviewed entries).

Sub-pathway: IMP from hypoxanthine
Step 1 of 1: hypoxanthine phosphoribosyltransferase (EC 2.4.2.8). Genes: SAMN04487850_1561 (A0A1I0P3T8)
  GMP + diphosphate = guanine + 5-phospho-alpha-D-ribose 1-diphosphate [RHEA:25424]
  IMP + diphosphate = hypoxanthine + 5-phospho-alpha-D-ribose 1-diphosphate [RHEA:17973]
